Organism: Medicago truncatula
Source: MapMan bin assignment (PLAZA 5.0)

Chaperone (6):
Medtr1g054540, Medtr3g113040, Medtr3g114110, Medtr3g009280, Medtr1g054620, Medtr6g034405

MapMan bin: Protein translocation > chloroplast > outer envelope insertion system
Identifier: 23.1.1
Parent bin: Protein translocation > chloroplast
Child terms with annotated genes: Protein translocation > chloroplast > outer envelope insertion system > chaperone (AKR2) (6)
